A KEGG organism pathway
Organism: Talaromyces marneffei (Eukaryotes > Fungi > Ascomycetes > Eurotiomycetes)
Genes are placed on KEGG's reference pathway by orthology. The organism may not use every step.

## Interactions and regulation (reference wiring, genes placed by orthology)
D-Glucose is linked to EYB26_002926 [GNAI]/EYB26_002954 [GNAI] (relation type not given).
EYB26_002926 [GNAI]/EYB26_002954 [GNAI] activates EYB26_005837 [adenylate cyclase].
EYB26_001771 [KRAS]/EYB26_005671 [KRAS] activates EYB26_005837 [adenylate cyclase].
EYB26_005217 [HRAD1] binds EYB26_007629 [HRAD17].
The complex of EYB26_009928 [MAD2] + EYB26_002881 [MAD1] inhibits the complex of EYB26_009027 [APC1] group (EYB26_009027 [APC1], EYB26_005746 [APC3], EYB26_002748 [APC4], EYB26_008999 [APC5], EYB26_004138 [APC6], EYB26_004157 [APC8], EYB26_002758 [APC10], EYB26_000099 [APC11]) + EYB26_006069 [CDC20].
EYB26_004025 [PKA]/EYB26_007318 [PKA] activates EYB26_005681 [EFG1] by phosphorylation.
EYB26_005649 [SWE1] inhibits EYB26_005886 [CDC28] by phosphorylation.
EYB26_008469 [ESP1] inhibits the complex of EYB26_000669 [SMC3] + EYB26_007259 [REC8] + EYB26_002267 [STAG1_2] and EYB26_009304 [CDC14].
EYB26_009304 [CDC14] indirectly activates EYB26_005886 [CDC28].
EYB26_008469 [ESP1] inhibits the complex of EYB26_000669 [SMC3] + EYB26_007259 [REC8] + EYB26_002267 [STAG1_2].
EYB26_004025 [PKA]/EYB26_007318 [PKA] inhibits EYB26_006437 [RIM15] by phosphorylation.
EYB26_005886 [CDC28] activates EYB26_005573 [CDC6] by phosphorylation.
EYB26_005573 [CDC6] binds EYB26_005457 [ORC1] group (EYB26_005457 [ORC1], EYB26_004432 [ORC2], EYB26_007668 [ORC3], EYB26_003565 [ORC4], EYB26_007021 [ORC5], EYB26_002047 [ORC6]).
EYB26_005457 [ORC1] group binds EYB26_004146 [MCM5] group (EYB26_004146 [MCM5], EYB26_005546 [MCM7], EYB26_001359 [MCM4], EYB26_000344 [MCM2], EYB26_008191 [MCM3], EYB26_001818 [MCM6]).
The complex of EYB26_004142 [PPP2R5] + EYB26_000940 [PPP2R1]/EYB26_002019 [PPP2C] indirectly activates EYB26_007259 [REC8].
EYB26_006091 [CDC45] binds EYB26_004146 [MCM5] group.
The complex of EYB26_009109 [CDC7] + EYB26_001472 [DBF4] activates EYB26_004146 [MCM5] group by phosphorylation.

## Genes
EYB26_003476: uncharacterized protein [K07203; EC 2.7.11.1]
EYB26_005886: uncharacterized protein [K04563; EC 2.7.11.22]
EYB26_003649: uncharacterized protein [K08139]
EYB26_006006: uncharacterized protein [K08139]
EYB26_008945: uncharacterized protein [K08139]
EYB26_004821: uncharacterized protein [K12761; EC 2.7.11.1]
EYB26_002926: uncharacterized protein [K04630]
EYB26_002954: uncharacterized protein [K04630]
EYB26_001771: uncharacterized protein [K07827]
EYB26_005671: uncharacterized protein [K07827]
EYB26_005837: uncharacterized protein [K01768; EC 4.6.1.1]
EYB26_004025: uncharacterized protein [K04345; EC 2.7.11.11]
EYB26_007318: uncharacterized protein [K04345; EC 2.7.11.11]
EYB26_005681: uncharacterized protein [K12763]
EYB26_006256: uncharacterized protein [K12765; EC 2.7.11.1]
EYB26_005573: uncharacterized protein [K02213]
EYB26_005457: uncharacterized protein [K02603]
EYB26_004432: uncharacterized protein [K02604]
EYB26_007668: uncharacterized protein [K02605]
EYB26_003565: uncharacterized protein [K02606]
EYB26_007021: uncharacterized protein [K02607]
EYB26_002047: uncharacterized protein [K02608]
EYB26_000344: uncharacterized protein [K02540; EC 5.6.2.3]
EYB26_008191: uncharacterized protein [K02541; EC 5.6.2.3]
EYB26_001359: uncharacterized protein [K02212; EC 5.6.2.3]
EYB26_004146: uncharacterized protein [K02209; EC 5.6.2.3]
EYB26_001818: uncharacterized protein [K02542; EC 5.6.2.3]
EYB26_005546: uncharacterized protein [K02210; EC 5.6.2.3]
EYB26_006091: uncharacterized protein [K06628]
EYB26_009109: uncharacterized protein [K02214; EC 2.7.11.1]
EYB26_001472: uncharacterized protein [K02309]
EYB26_006437: uncharacterized protein [K12767; EC 2.7.11.36]
EYB26_004387: uncharacterized protein [K10878]
EYB26_009569: uncharacterized protein [K10872]
EYB26_009304: uncharacterized protein [K06639; EC 3.1.3.16, 3.1.3.48]
EYB26_007070: uncharacterized protein [K06269; EC 3.1.3.16]
EYB26_008296: uncharacterized protein [K06269; EC 3.1.3.16]
EYB26_005649: uncharacterized protein [K03114; EC 2.7.11.1]
EYB26_005217: uncharacterized protein [K02830; EC 3.1.11.2]
EYB26_007629: uncharacterized protein [K06662]
EYB26_003859: uncharacterized protein [K02216; EC 2.7.11.1]
EYB26_008469: uncharacterized protein [K02365; EC 3.4.22.49]
EYB26_000669: uncharacterized protein [K06669]
EYB26_007259: uncharacterized protein [K12780]
EYB26_002267: uncharacterized protein [K06671]
EYB26_009928: uncharacterized protein [K02537]
EYB26_002881: uncharacterized protein [K06679]
EYB26_009027: uncharacterized protein [K03348]
EYB26_005746: uncharacterized protein [K03350]
EYB26_002748: uncharacterized protein [K03351]
EYB26_008999: uncharacterized protein [K03352]
EYB26_004138: uncharacterized protein [K03353]
EYB26_004157: uncharacterized protein [K03355]
EYB26_002758: uncharacterized protein [K03357]
EYB26_000099: uncharacterized protein [K03358]
EYB26_006069: uncharacterized protein [K03363]
EYB26_005901: uncharacterized protein [K02178; EC 2.7.11.1]
EYB26_004142: uncharacterized protein [K11584]
EYB26_002019: uncharacterized protein [K04382; EC 3.1.3.16]
EYB26_000940: uncharacterized protein [K03456]

Name of this pathway: Meiosis - yeast - Talaromyces marneffei
KEGG pathway tmf04113
Class: Cellular Processes > Cell growth and death

During meiosis, a single round of DNA replication is followed by two rounds of chromosome segregation, called meiosis I and meiosis II. At meiosis I, one pair of sister chromatids recombines with, then segregates from, its homologous pair, while the sister chromatids segregate from each other at meoisis II. In yeast, the switch to enter growth phase or meiosis phase is controlled by nutritional signals. At the onset of meiosis, nutritional signaling pathways converge on transcriptional regulation of Ime1. Ime1 is a transcriptional activator to promote expression of early meiosis-specific genes required for pre-meiotic DNA replication and meiotic recombination. Two of the early meiosis-specific genes, a transcriptional activator, Ndt80, and a CDK2 homolog, Ime2, are required for the transcription of middle meiosis-specific genes, which includes B-type cyclin genes and genes involved in spore wall formation. Polo-like kinase Cdc5, whose expression is activated by Ndt80, is required for the critical step in meiotic progression. Cdc5 regulates sister-kinetochore co-orientation by promoting the localization of Mam1 and Lrs4, components of the co-orientation complex, to kinetochores. Cdc5 also phosphorylates the meiotic cohesin subunit Rec8, which is essential for its cleavage and removal by separase. Moreover, Cdc5 promotes the release of protein phosphatase Cdc14 from the nuclezus, which is required for anaphase I spindle disassembly and exit from meiosis I. The centromeric protein Sgo1 is a key regulator of meiotic chromosome segregation. Sgo1 with PP2A may protect pericentromeric but not arm cohesion of sister chromatids during meiosis I. Sgo1 then disappears at meiosis II to allow sister chromatids to separate.
